Terpenoid backbone biosynthesis - Alkalicoccus halolimnae
KEGG pathway ahal00900
Organism: Alkalicoccus halolimnae (Prokaryotes > Bacteria > Bacilli > Alkalicoccus)
Projected from a reference pathway through KEGG orthologs, so not all of it need apply to this organism.
Class: Metabolism > Metabolism of terpenoids and polyketides

Terpenoids, also known as isoprenoids, are a large class of natural products consisting of isoprene (C5) units. There are two biosynthetic pathways, the mevalonate pathway and the non-mevalonate pathway or the MEP/DOXP pathway, for the terpenoid building blocks: isopentenyl diphosphate (IPP) and dimethylallyl diphosphate (DMAPP). The action of prenyltransferases then generates higher-order building blocks: geranyl diphosphate (GPP), farsenyl diphosphate (FPP), and geranylgeranyl diphosphate (GGPP), which are the precursors of monoterpenoids (C10), sesquiterpenoids (C15), and diterpenoids (C20), respectively. Condensation of these building blocks gives rise to the precursors of sterols (C30) and carotenoids (C40). The MEP/DOXP pathway is absent in higher animals and fungi, but in green plants the MEP/DOXP and mevalonate pathways co-exist in separate cellular compartments. The MEP/DOXP pathway, operating in the plastids, is responsible for the formation of essential oil monoterpenes and linalyl acetate, some sesquiterpenes, diterpenes, and carotenoids and phytol. The mevalonate pathway, operating in the cytosol, gives rise to triterpenes, sterols, and most sesquiterpenes.

C5 isoprenoid biosynthesis, non-mevalonate pathway (module M00096, complete in this genome):
Step 1: D-Glyceraldehyde 3-phosphate + Pyruvate <=> 1-Deoxy-D-xylulose 5-phosphate. Pyruvate + D-Glyceraldehyde 3-phosphate <=> 1-Deoxy-D-xylulose 5-phosphate + CO2 (R05636, EC 2.2.1.7). Catalysed by 1-deoxy-D-xylulose-5-phosphate synthase: dxs (FTX54_007440).
Step 2: 1-Deoxy-D-xylulose 5-phosphate => 2-C-Methyl-D-erythritol 4-phosphate. 2-C-Methyl-D-erythritol 4-phosphate + NADP+ <=> 1-Deoxy-D-xylulose 5-phosphate + NADPH + H+ (R05688, EC 1.1.1.267). Catalysed by 1-deoxy-D-xylulose-5-phosphate reductoisomerase: dxr (FTX54_009290).
Step 3: 2-C-Methyl-D-erythritol 4-phosphate => 4-(Cytidine 5'-diphospho)-2-C-methyl-D-erythritol. 2-C-Methyl-D-erythritol 4-phosphate + CTP <=> 4-(Cytidine 5'-diphospho)-2-C-methyl-D-erythritol + Diphosphate (R05633, EC 2.7.7.60). Catalysed by 2-C-methyl-D-erythritol 4-phosphate cytidylyltransferase: ispD (FTX54_000540).
Step 4: 4-(Cytidine 5'-diphospho)-2-C-methyl-D-erythritol => 2-Phospho-4-(cytidine 5'-diphospho)-2-C-methyl-D-erythritol. 4-(Cytidine 5'-diphospho)-2-C-methyl-D-erythritol + ATP <=> 2-Phospho-4-(cytidine 5'-diphospho)-2-C-methyl-D-erythritol + ADP (R05634, EC 2.7.1.148). Catalysed by 4-diphosphocytidyl-2-C-methyl-D-erythritol kinase: ispE (FTX54_000240).
Step 5: 2-Phospho-4-(cytidine 5'-diphospho)-2-C-methyl-D-erythritol => 2-C-Methyl-D-erythritol 2,4-cyclodiphosphate. 2-Phospho-4-(cytidine 5'-diphospho)-2-C-methyl-D-erythritol <=> 2-C-Methyl-D-erythritol 2,4-cyclodiphosphate + CMP (R05637, EC 4.6.1.12). Catalysed by 2-C-methyl-D-erythritol 2,4-cyclodiphosphate synthase: ispF (FTX54_000545).
Step 6: 2-C-Methyl-D-erythritol 2,4-cyclodiphosphate => 1-Hydroxy-2-methyl-2-butenyl 4-diphosphate. 2-C-Methyl-D-erythritol 2,4-cyclodiphosphate + 2 Reduced ferredoxin <=> 1-Hydroxy-2-methyl-2-butenyl 4-diphosphate + H2O + 2 Oxidized ferredoxin (R08689, EC 1.17.7.1). Catalysed by (E)-4-hydroxy-3-methylbut-2-enyl-diphosphate synthase: ispG (FTX54_007140). Alternatively: 1-Hydroxy-2-methyl-2-butenyl 4-diphosphate + H2O + Oxidized flavodoxin <=> 2-C-Methyl-D-erythritol 2,4-cyclodiphosphate + Reduced flavodoxin (R10859, EC 1.17.7.3). Catalysed by (E)-4-hydroxy-3-methylbut-2-enyl-diphosphate synthase: ispG.
Step 7: 1-Hydroxy-2-methyl-2-butenyl 4-diphosphate => Isopentenyl diphosphate. 1-Hydroxy-2-methyl-2-butenyl 4-diphosphate + 2 Reduced ferredoxin + 2 H+ <=> Isopentenyl diphosphate + 2 Oxidized ferredoxin + H2O (R05884, EC 1.17.7.4). Catalysed by 4-hydroxy-3-methylbut-2-en-1-yl diphosphate reductase: FTX54_007075.
Step 8: Isopentenyl diphosphate <=> Dimethylallyl diphosphate (R01123, EC 5.3.3.2). Catalysed by isopentenyl-diphosphate Delta-isomerase: fni (FTX54_007930).

C10-C20 isoprenoid biosynthesis, bacteria (module M00364, complete in this genome):
Step 1: Dimethylallyl diphosphate + Isopentenyl diphosphate => Geranyl diphosphate. Dimethylallyl diphosphate + Isopentenyl diphosphate <=> Diphosphate + Geranyl diphosphate (R01658, EC 2.5.1.1). Catalysed by geranylgeranyl diphosphate synthase, type II: FTX54_007430.
Step 2: Geranyl diphosphate + Isopentenyl diphosphate => trans,trans-Farnesyl diphosphate. Geranyl diphosphate + Isopentenyl diphosphate <=> Diphosphate + trans,trans-Farnesyl diphosphate (R02003, EC 2.5.1.10). Catalysed by geranylgeranyl diphosphate synthase, type II: FTX54_007430.
Step 3: trans,trans-Farnesyl diphosphate + Isopentenyl diphosphate => Geranylgeranyl diphosphate. trans,trans-Farnesyl diphosphate + Isopentenyl diphosphate <=> Diphosphate + Geranylgeranyl diphosphate (R02061, EC 2.5.1.29). Catalysed by geranylgeranyl diphosphate synthase, type II: FTX54_007430.

Further reactions:
  Acetyl-CoA <=> Acetoacetyl-CoA. 2 Acetyl-CoA <=> CoA + Acetoacetyl-CoA (R00238, EC 2.3.1.9). Catalysed by acetyl-CoA C-acetyltransferase: FTX54_015545, FTX54_015715.
  trans-Anhydromevalonate 5-phosphate => Isopentenyl phosphate. trans-Anhydromevalonate 5-phosphate <=> Isopentenyl phosphate + CO2 (R12895, EC 4.1.1.126). Catalysed by flavin prenyltransferase: FTX54_003165.
  1-Hydroxy-2-methyl-2-butenyl 4-diphosphate => Dimethylallyl diphosphate. Dimethylallyl diphosphate + 2 Oxidized ferredoxin + H2O <=> 1-Hydroxy-2-methyl-2-butenyl 4-diphosphate + 2 Reduced ferredoxin + 2 H+ (R08210, EC 1.17.7.4). Catalysed by 4-hydroxy-3-methylbut-2-en-1-yl diphosphate reductase: FTX54_007075.
  trans,trans-Farnesyl diphosphate => di-trans,poly-cis-Undecaprenyl diphosphate. trans,trans-Farnesyl diphosphate + 8 Isopentenyl diphosphate <=> di-trans,poly-cis-Undecaprenyl diphosphate + 8 Diphosphate (R06447, EC 2.5.1.31). Catalysed by undecaprenyl diphosphate synthase: FTX54_009300.
  trans,trans-Farnesyl diphosphate => all-trans-Heptaprenyl diphosphate. trans,trans-Farnesyl diphosphate + 4 Isopentenyl diphosphate <=> all-trans-Heptaprenyl diphosphate + 4 Diphosphate (R09247, EC 2.5.1.30). Catalysed by heptaprenyl diphosphate synthase component 1: FTX54_007975; heptaprenyl diphosphate synthase component 2: hepT (FTX54_007995).

Compounds on the reference map, across all species:
Pyruvate; Acetyl-CoA; D-Glyceraldehyde 3-phosphate; Isopentenyl diphosphate; Dimethylallyl diphosphate; Acetoacetyl-CoA; Geranyl diphosphate; Geranylgeranyl diphosphate; (S)-3-Hydroxy-3-methylglutaryl-CoA; (R)-Mevalonate; trans,trans-Farnesyl diphosphate; (R)-5-Phosphomevalonate; (2E,6E)-Farnesol; (R)-5-Diphosphomevalonate; all-trans-Hexaprenyl diphosphate; cis-1,4-Polyisoprene; 2-trans,6-trans-Farnesal; all-trans-Nonaprenyl diphosphate; all-trans-Octaprenyl diphosphate; all-trans-Heptaprenyl diphosphate; all-trans-Pentaprenyl diphosphate; Protein C-terminal S-farnesyl-L-cysteine; di-trans,poly-cis-Undecaprenyl diphosphate; Protein C-terminal S-farnesyl-L-cysteine methyl ester; Phytyl diphosphate; ditrans,polycis-Polyprenyl diphosphate; Polyprenol; 2-C-Methyl-D-erythritol 4-phosphate; 4-(Cytidine 5'-diphospho)-2-C-methyl-D-erythritol; 2-Phospho-4-(cytidine 5'-diphospho)-2-C-methyl-D-erythritol; 1-Deoxy-D-xylulose 5-phosphate; 2-C-Methyl-D-erythritol 2,4-cyclodiphosphate; 1-Hydroxy-2-methyl-2-butenyl 4-diphosphate; Isoprene; 2-cis,6-trans-Farnesyl diphosphate; all-trans-Decaprenyl diphosphate; trans,octacis-Decaprenyl diphosphate; Farnesylcysteine; 2-cis,6-cis-Farnesyl diphosphate; tritrans,heptacis-Undecaprenyl diphosphate; trans,polycis-Polyprenyl diphosphate; S-Farnesyl protein; trans,trans-Farnesyl phosphate; Isopentenyl phosphate; (R)-Mevalonate 3-phosphate; (R)-Mevalonate 3,5-bisphosphate; trans-Anhydromevalonate 5-phosphate

Modules complete in this genome:
  C10-C20 isoprenoid biosynthesis, bacteria (M00364)
  C5 isoprenoid biosynthesis, non-mevalonate pathway (M00096)

Related pathways:
  Glycolysis / Gluconeogenesis; Steroid biosynthesis; Ubiquinone and other terpenoid-quinone biosynthesis; Cysteine and methionine metabolism; Carotenoid biosynthesis; Sesquiterpenoid and triterpenoid biosynthesis
